Transport, extracellular in Corynebacterium durum F0235
Subsystem of AGORA2 Corynebacterium durum F0235, a genome-scale metabolic model of Corynebacterium durum F0235, version 2.01. It holds 125 reactions and 67 genes.

- L-dopa [extracellular space] + proton [extracellular space] -> L-dopa [cytosol] + proton [cytosol]. L-Dopa transport in via proton symport, no gene assigned.
- 4-Aminobenzoate [extracellular space] + proton [extracellular space] -> 4-Aminobenzoate [cytosol] + proton [cytosol]. 4-aminobenzoic acid transport via proton symport, no gene assigned.
- 4-hydroxybenzoate [extracellular space] + proton [extracellular space] <-> 4-hydroxybenzoate [cytosol] + proton [cytosol]. 4-Hydroxybenzoate transport via proton symport, no gene assigned. MetaNetX MNXR5264.
- 5-hydroxy-L-tryptophan [extracellular space] + proton [extracellular space] -> 5-hydroxy-L-tryptophan [cytosol] + proton [cytosol]. L-Dopa transport in via proton symport, no gene assigned.
- N-acetyl-D-glucosamine [extracellular space] + Phosphoenolpyruvate [cytosol] -> N-acetyl-D-glucosamine 6-phosphate(2-) [cytosol] + Pyruvate [cytosol]. N-Acetyl-D-glucosamine transport via PEP:Pyr PTS (EC 2.7.1.69), encoded by unknown genes and g.29106.CDS.1629 and g.29106.CDS.1275. MetaNetX MNXR81468.
- Acetate [extracellular space] <-> Acetate [cytosol]. acetate transporter, no gene assigned.
- L-alanyl-L-aspartate [extracellular space] + ATP [cytosol] + Water [cytosol] -> ADP [cytosol] + L-alanyl-L-aspartate [cytosol] + proton [cytosol] + hydrogenphosphate [cytosol]. L-alanyl-L-aspartate transport via ABC system, encoded by g.29106.CDS.1634. MetaNetX MNXR66728.
- L-alanyl-L-glutamine [extracellular space] + ATP [cytosol] + Water [cytosol] -> ADP [cytosol] + L-alanyl-L-glutamine [cytosol] + proton [cytosol] + hydrogenphosphate [cytosol]. L-alanyl-L-glutamine transport via ABC system, encoded by g.29106.CDS.1634. MetaNetX MNXR66733.
- L-alanyl-L-glutamate [extracellular space] + ATP [cytosol] + Water [cytosol] -> ADP [cytosol] + L-alanyl-L-glutamate [cytosol] + proton [cytosol] + hydrogenphosphate [cytosol]. L-alanyl-L-glutamate transport via ABC system, encoded by g.29106.CDS.1634. MetaNetX MNXR27782.
- L-alanylglycine [extracellular space] + ATP [cytosol] + Water [cytosol] -> ADP [cytosol] + L-alanylglycine [cytosol] + proton [cytosol] + hydrogenphosphate [cytosol]. L-alanylglycine transport via ABC system, encoded by g.29106.CDS.1634. MetaNetX MNXR66734.
- L-alanyl-L-histidine [extracellular space] + ATP [cytosol] + Water [cytosol] -> ADP [cytosol] + L-alanyl-L-histidine [cytosol] + proton [cytosol] + hydrogenphosphate [cytosol]. L-alanyl-L-histidine transport via ABC system, encoded by g.29106.CDS.1634. MetaNetX MNXR66735.
- L-alanyl-L-leucine [extracellular space] + ATP [cytosol] + Water [cytosol] -> ADP [cytosol] + L-alanyl-L-leucine [cytosol] + proton [cytosol] + hydrogenphosphate [cytosol]. L-alanyl-L-leucine transport via ABC system, encoded by g.29106.CDS.1634. MetaNetX MNXR66736.
- L-alanyl-L-threonine [extracellular space] + ATP [cytosol] + Water [cytosol] -> ADP [cytosol] + L-alanyl-L-threonine [cytosol] + proton [cytosol] + hydrogenphosphate [cytosol]. L-alanyl-L-threonine transport via ABC system, encoded by g.29106.CDS.1634. MetaNetX MNXR79909.
- Arbutin [extracellular space] + Phosphoenolpyruvate [cytosol] -> Arbutin 6-phosphate [cytosol] + Pyruvate [cytosol]. arbutin transport via PEP:Pyr PTS, encoded by unknown gene and g.29106.CDS.1275 and g.29106.CDS.1629 and unknown genes. MetaNetX MNXR27756.
- L-arabinose [extracellular space] + ATP [cytosol] + Water [cytosol] -> ADP [cytosol] + L-arabinose [cytosol] + proton [cytosol] + hydrogenphosphate [cytosol]. L-arabinose transport via ABC system (EC 3.6.3.17), encoded by g.29106.CDS.2432 and unknown gene and g.29106.CDS.1960. MetaNetX MNXR774.
- ATP [cytosol] + Biotin [extracellular space] + Water [cytosol] -> ADP [cytosol] + Biotin [cytosol] + proton [cytosol] + hydrogenphosphate [cytosol]. Biotin transport via ABC system, encoded by 1035195.3.1250_16.peg or 1035195.3.1251_18.peg or 1035195.3.1252_17.peg. MetaNetX MNXR27598.
- calcium(2+) [extracellular space] + proton [cytosol] -> calcium(2+) [cytosol] + proton [extracellular space]. Calcium transport via proton antiport, irreversible, no gene assigned. MetaNetX MNXR1036.
- ATP [cytosol] + Cadmium [cytosol] + Water [cytosol] -> ADP [cytosol] + Cadmium [extracellular space] + proton [cytosol] + hydrogenphosphate [cytosol]. cadmium transport out via ABC system (EC 3.6.3.3, 3.6.3.46), encoded by g.29106.CDS.2259 or g.29106.CDS.2254. MetaNetX MNXR19981.
- Cadmium [cytosol] + proton [extracellular space] + potassium [extracellular space] <-> Cadmium [extracellular space] + proton [cytosol] + potassium [cytosol]. cadmium transport out via antiport, reversible, encoded by g.29106.CDS.108. MetaNetX MNXR79902.
- potassium [extracellular space] <-> potassium [cytosol]. potassium transport via uniport reversible (facilitated diffusion), no gene assigned. MetaNetX MNXR3189.
- proton [extracellular space] + potassium [cytosol] -> proton [cytosol] + potassium [extracellular space]. potassium proton antiporter irreversible, no gene assigned.
- proton [extracellular space] + potassium [extracellular space] + Zinc [cytosol] <-> proton [cytosol] + potassium [cytosol] + Zinc [extracellular space]. Zinc transport out via antiport, encoded by g.29106.CDS.108. MetaNetX MNXR27629.
- ATP [cytosol] + L-cysteinylglycine [extracellular space] + Water [cytosol] -> ADP [cytosol] + L-cysteinylglycine [cytosol] + proton [cytosol] + hydrogenphosphate [cytosol]. L-cysteinylglycine transport via ABC system, encoded by g.29106.CDS.1634. MetaNetX MNXR1130.
- Choline [extracellular space] + proton [extracellular space] <-> Choline [cytosol] + proton [cytosol]. choline transport via proton symport, reversible, encoded by g.29106.CDS.451 or g.29106.CDS.587. MetaNetX MNXR1146.
- Carbon dioxide [extracellular space] <-> Carbon dioxide [cytosol]. CO2 Transporter via Diffusion, no gene assigned. MetaNetX MNXR96810.
- ATP [cytosol] + Co2+ [extracellular space] + Water [cytosol] -> ADP [cytosol] + Co2+ [cytosol] + proton [cytosol] + hydrogenphosphate [cytosol]. Cobalt transport via ABC system, no gene assigned. MetaNetX MNXR82019.
- Dopamine [cytosol] + proton [cytosol] -> Dopamine [extracellular space] + proton [extracellular space]. Dopamine transport out via proton symport, no gene assigned.
- ATP [cytosol] + 2-deoxy-D-ribose [extracellular space] + Water [cytosol] -> ADP [cytosol] + 2-deoxy-D-ribose [cytosol] + proton [cytosol] + hydrogenphosphate [cytosol]. Deoxyribose transport via ABC system, encoded by g.29106.CDS.1166 and g.29106.CDS.1827 and g.29106.CDS.1389 and unknown gene. MetaNetX MNXR53371.
- ATP [cytosol] + Fe2+ [extracellular space] + Water [cytosol] -> ADP [cytosol] + Fe2+ [cytosol] + proton [cytosol] + hydrogenphosphate [cytosol]. iron (II) transport via ABC system, encoded by g.29106.CDS.1526. MetaNetX MNXR2211.
- ATP [cytosol] + Fe3+ [extracellular space] + Water [cytosol] -> ADP [cytosol] + Fe3+ [cytosol] + proton [cytosol] + hydrogenphosphate [cytosol]. iron (III) transport via ABC system (EC 3.6.3.30), no gene assigned. MetaNetX MNXR2227.
- ATP [cytosol] + 2 Citrate [extracellular space] + Fe3+ [extracellular space] + Water [cytosol] -> ADP [cytosol] + 2 Citrate [cytosol] + Fe3+ [cytosol] + proton [cytosol] + hydrogenphosphate [cytosol]. iron (III) dicitrate transport via ABC system, encoded by g.29106.CDS.2420. MetaNetX MNXR2236.
- D-Fructose [extracellular space] + Phosphoenolpyruvate [cytosol] -> D-Fructose 1-phosphate [cytosol] + Pyruvate [cytosol]. D-fructose transport via PEP:Pyr PTS, encoded by g.29106.CDS.1868 and g.29106.CDS.1629 and g.29106.CDS.1275 and g.29106.CDS.1868 and g.29106.CDS.1868. MetaNetX MNXR82881.
- galactitol [extracellular space] + Phosphoenolpyruvate [cytosol] -> Galactitol 1-phosphate [cytosol] + Pyruvate [cytosol]. Galactitol transport via PEP:Pyr PTS, encoded by g.29106.CDS.1629 and g.29106.CDS.1275 and unknown genes. MetaNetX MNXR2532.
- ATP [cytosol] + D-Galactose [extracellular space] + Water [cytosol] -> ADP [cytosol] + D-Galactose [cytosol] + proton [cytosol] + hydrogenphosphate [cytosol]. D-galactose transport via ABC system (EC 3.6.3.17), no gene assigned. MetaNetX MNXR50923.
- D-Galactose [extracellular space] <-> D-Galactose [cytosol]. Galactose Transport (Uniport), no gene assigned. MetaNetX MNXR100025.
- D-Glucosamine [extracellular space] + Phosphoenolpyruvate [cytosol] -> D-Glucosamine 6-phosphate [cytosol] + Pyruvate [cytosol]. D-glucosamine transport via PEP:Pyr PTS, encoded by g.29106.CDS.1275 and g.29106.CDS.1629. MetaNetX MNXR2545.
- glycolaldehyde [extracellular space] <-> glycolaldehyde [cytosol]. Glycoaldehydye reversible transport, no gene assigned. MetaNetX MNXR2566.
- ATP [cytosol] + D-glucose [extracellular space] + Water [cytosol] -> ADP [cytosol] + D-glucose [cytosol] + proton [cytosol] + hydrogenphosphate [cytosol]. D-glucose transport via ABC system (EC 3.6.3.17), encoded by g.29106.CDS.1960 and unknown gene and g.29106.CDS.2432. MetaNetX MNXR93922.
- D-glucose [extracellular space] + Phosphoenolpyruvate [cytosol] -> D-Glucose 6-phosphate [cytosol] + Pyruvate [cytosol]. D-glucose transport via PEP:Pyr PTS, encoded by g.29106.CDS.1629 and unknown genes and g.29106.CDS.1275 and unknown gene. MetaNetX MNXR93928.
- L-glutamate [extracellular space] + proton [extracellular space] <-> L-glutamate [cytosol] + proton [cytosol]. L-glutamate transport via proton symport, reversible, encoded by g.29106.CDS.1547. MetaNetX MNXR31615.
- ATP [cytosol] + Glycyl-L-asparagine [extracellular space] + Water [cytosol] -> ADP [cytosol] + Glycyl-L-asparagine [cytosol] + proton [cytosol] + hydrogenphosphate [cytosol]. Glycyl-L-asparagine transport via ABC system, encoded by g.29106.CDS.1634. MetaNetX MNXR66738.
- ATP [cytosol] + Glycyl-L-aspartate [extracellular space] + Water [cytosol] -> ADP [cytosol] + Glycyl-L-aspartate [cytosol] + proton [cytosol] + hydrogenphosphate [cytosol]. Glycyl-L-aspartate transport via ABC system, encoded by g.29106.CDS.1634. MetaNetX MNXR66732.
- ATP [cytosol] + glycine betaine [extracellular space] + Water [cytosol] -> ADP [cytosol] + glycine betaine [cytosol] + proton [cytosol] + hydrogenphosphate [cytosol]. Glycine betaine transport via ABC system, encoded by (g.29106.CDS.1413 or g.29106.CDS.193) or g.29106.CDS.449 or g.29106.CDS.874. MetaNetX MNXR2744.
- ATP [cytosol] + Gly-Cys [extracellular space] + Water [cytosol] -> ADP [cytosol] + Gly-Cys [cytosol] + proton [cytosol] + hydrogenphosphate [cytosol]. Gly-Cys ABC transporter, encoded by g.29106.CDS.1634. MetaNetX MNXR29608.
- ATP [cytosol] + Glycyl-L-glutamine [extracellular space] + Water [cytosol] -> ADP [cytosol] + Glycyl-L-glutamine [cytosol] + proton [cytosol] + hydrogenphosphate [cytosol]. Glycyl-L-glutamine transport via ABC system, encoded by g.29106.CDS.1634. MetaNetX MNXR66739.
- ATP [cytosol] + Glycyl-L-glutamate [extracellular space] + Water [cytosol] -> ADP [cytosol] + Glycyl-L-glutamate [cytosol] + proton [cytosol] + hydrogenphosphate [cytosol]. Glycyl-L-glutamate transport via ABC system, encoded by g.29106.CDS.1634. MetaNetX MNXR66729.
- Glycylleucine [extracellular space] + proton [extracellular space] -> Glycylleucine [cytosol] + proton [cytosol]. Transport of Glycylleucine by the Apical Pept1 Amino Acid Transporters, encoded by g.29106.CDS.1634. MetaNetX MNXR100350.
- ATP [cytosol] + Glycyl-L-methionine [extracellular space] + Water [cytosol] -> ADP [cytosol] + Glycyl-L-methionine [cytosol] + proton [cytosol] + hydrogenphosphate [cytosol]. Glycyl-L-methionine transport via ABC system, encoded by g.29106.CDS.1634. MetaNetX MNXR66730.
- ATP [cytosol] + Glycylphenylalanine [extracellular space] + Water [cytosol] -> ADP [cytosol] + Glycylphenylalanine [cytosol] + proton [cytosol] + hydrogenphosphate [cytosol]. Glycyl-L-phenylalanine transport via ABC system, encoded by g.29106.CDS.1634. MetaNetX MNXR29610.
- ATP [cytosol] + Glycylproline [extracellular space] + Water [cytosol] -> ADP [cytosol] + Glycylproline [cytosol] + proton [cytosol] + hydrogenphosphate [cytosol]. Glycyl-L-proline transport via ABC system, encoded by g.29106.CDS.1634. MetaNetX MNXR27780.
- ATP [cytosol] + Glycyl-L-tyrosine [extracellular space] + Water [cytosol] -> ADP [cytosol] + Glycyl-L-tyrosine [cytosol] + proton [cytosol] + hydrogenphosphate [cytosol]. Glycyl-L-tyrosine transport via ABC system, encoded by g.29106.CDS.1634. MetaNetX MNXR29611.
- Reduced glutathione [extracellular space] -> Reduced glutathione [cytosol]. glutathione transport, no gene assigned. MetaNetX MNXR100449.
- Guanine [extracellular space] + proton [extracellular space] -> Guanine [cytosol] + proton [cytosol]. guanine transport in via proton symport, no gene assigned.
- Water [extracellular space] <-> Water [cytosol]. H2O Transport via Diffusion, no gene assigned. MetaNetX MNXR98641.
- ATP [cytosol] + Water [cytosol] + Protoheme [extracellular space] -> ADP [cytosol] + proton [cytosol] + Protoheme [cytosol] + hydrogenphosphate [cytosol]. Heme transport via ABC system (EC 3.6.3.41), no gene assigned. MetaNetX MNXR76153.
- ATP [cytosol] + Water [cytosol] + Hg2+ [cytosol] -> ADP [cytosol] + proton [cytosol] + Hg2+ [extracellular space] + hydrogenphosphate [cytosol]. Mercury (Hg+2) ABC transporter, encoded by g.29106.CDS.2259 or g.29106.CDS.2254. MetaNetX MNXR2956.
- 4-Amino-5-hydroxymethyl-2-methylpyrimidine [extracellular space] + ATP [cytosol] + Water [cytosol] -> 4-Amino-5-hydroxymethyl-2-methylpyrimidine [cytosol] + ADP [cytosol] + proton [cytosol] + hydrogenphosphate [cytosol]. Hydroxymethylpyrimidine transport via ABC, encoded by 1035195.3.117_26.peg or 1035195.3.118_29.peg or 1035195.3.119_28.peg.
- Hypoxanthine [extracellular space] <-> Hypoxanthine [cytosol]. Hypoxanthine Transport, encoded by g.29106.CDS.36. MetaNetX MNXR100749.
- proton [extracellular space] + L-isoleucine [extracellular space] <-> proton [cytosol] + L-isoleucine [cytosol]. L-isoleucine reversible transport via proton symport, encoded by g.29106.CDS.1671. MetaNetX MNXR3095.
- L-isoleucine [extracellular space] + Sodium [extracellular space] -> L-isoleucine [cytosol] + Sodium [cytosol]. Transport of L-Isoleucine  via Sodium Symport, encoded by 1035195.3.1683_27.peg. MetaNetX MNXR100823.
- proton [extracellular space] + Lactulose [extracellular space] <-> proton [cytosol] + Lactulose [cytosol]. Lactulose transport via proton symport, no gene assigned.
- proton [extracellular space] + L-leucine [extracellular space] <-> proton [cytosol] + L-leucine [cytosol]. L-leucine reversible transport via proton symport, encoded by g.29106.CDS.1671. MetaNetX MNXR3223.
- L-leucine [extracellular space] + Sodium [extracellular space] -> L-leucine [cytosol] + Sodium [cytosol]. Transport of L-Leucine via Sodium Symport, encoded by 1035195.3.1683_27.peg. MetaNetX MNXR101056.
- proton [extracellular space] + L-lactate [extracellular space] <-> proton [cytosol] + L-lactate [cytosol]. L-Lactate Reversible Transport via Proton Symport, encoded by g.29106.CDS.824. MetaNetX MNXR101277.
- ATP [cytosol] + Water [cytosol] + Maltohexaose [extracellular space] -> ADP [cytosol] + proton [cytosol] + Maltohexaose [cytosol] + hydrogenphosphate [cytosol]. maltohexaose transport via ABC system, encoded by g.29106.CDS.2229 or g.29106.CDS.2147 or g.29106.CDS.2407. MetaNetX MNXR55687.
- ATP [cytosol] + Water [cytosol] + maltotriose [extracellular space] -> ADP [cytosol] + proton [cytosol] + maltotriose [cytosol] + hydrogenphosphate [cytosol]. Maltotriose transport via ABC system (EC 3.6.3), encoded by g.29106.CDS.2147 and g.29106.CDS.2229 and unknown gene and g.29106.CDS.2407. MetaNetX MNXR55689.
- ATP [cytosol] + Water [cytosol] + Maltose [extracellular space] -> ADP [cytosol] + proton [cytosol] + Maltose [cytosol] + hydrogenphosphate [cytosol]. maltose transport via ABC system (EC 3.6.3.19), encoded by (unknown gene and g.29106.CDS.1960 and g.29106.CDS.2432) or (g.29106.CDS.2229 and g.29106.CDS.2147 and g.29106.CDS.2407). MetaNetX MNXR3403.
- Maltose [extracellular space] + Phosphoenolpyruvate [cytosol] -> Maltose 6-phosphate [cytosol] + Pyruvate [cytosol]. maltose transport via PEP:Pyr PTS, encoded by g.29106.CDS.1275 and unknown gene and g.29106.CDS.1629 and unknown gene. MetaNetX MNXR3404.
- ATP [cytosol] + Water [cytosol] + mannotriose (beta-1,4) [extracellular space] -> ADP [cytosol] + proton [cytosol] + mannotriose (beta-1,4) [cytosol] + hydrogenphosphate [cytosol]. mannotriose transport via ABC transporter, no gene assigned.
- D-Mannose [extracellular space] + Phosphoenolpyruvate [cytosol] -> D-Mannose 6-phosphate [cytosol] + Pyruvate [cytosol]. D-mannose transport via PEP:Pyr PTS, encoded by g.29106.CDS.2113 or (g.29106.CDS.2276 and g.29106.CDS.1629 and g.29106.CDS.2354 and g.29106.CDS.1275 and g.29106.CDS.2276). MetaNetX MNXR3429.
- ATP [cytosol] + Water [cytosol] + L-methionyl-L-alanine [extracellular space] -> ADP [cytosol] + proton [cytosol] + L-methionyl-L-alanine [cytosol] + hydrogenphosphate [cytosol]. L-methionyl-L-alanine transport via ABC system, encoded by g.29106.CDS.1634. MetaNetX MNXR79907.
- ATP [cytosol] + Water [cytosol] + D-Methionine [extracellular space] -> ADP [cytosol] + proton [cytosol] + D-Methionine [cytosol] + hydrogenphosphate [cytosol]. D-methionine transport via ABC system, encoded by unknown gene and g.29106.CDS.2422 and g.29106.CDS.2440. MetaNetX MNXR3489.
- ATP [cytosol] + Water [cytosol] + L-Methionine Sulfoxide [extracellular space] -> ADP [cytosol] + proton [cytosol] + L-Methionine Sulfoxide [cytosol] + hydrogenphosphate [cytosol]. L-methionine S-oxide transport via ABC system, encoded by unknown gene and g.29106.CDS.2440 and g.29106.CDS.2422. MetaNetX MNXR3496.
- ATP [cytosol] + Water [cytosol] + L-methionine-R-sulfoxide [extracellular space] -> ADP [cytosol] + proton [cytosol] + L-methionine-R-sulfoxide [cytosol] + hydrogenphosphate [cytosol]. L-methionine R-oxide transport via ABC system, encoded by g.29106.CDS.2440 and g.29106.CDS.2422 and unknown gene. MetaNetX MNXR27805.
- ATP [cytosol] + Water [cytosol] + L-methionine [extracellular space] -> ADP [cytosol] + proton [cytosol] + L-methionine [cytosol] + hydrogenphosphate [cytosol]. L-methionine transport via ABC system, encoded by 1035195.3.2526_25.peg or 1035195.3.2527_23.peg or 1035195.3.2528_24.peg. MetaNetX MNXR3503.
- ATP [cytosol] + Water [cytosol] + magnesium [extracellular space] -> ADP [cytosol] + proton [cytosol] + magnesium [cytosol] + hydrogenphosphate [cytosol]. magnesium transport via ABC system (EC 3.6.3.2), no gene assigned. MetaNetX MNXR3513.
- Menaquinone 8 [cytosol] <-> Menaquinone 8 [extracellular space]. Menaquinone Secretion/ Uptake (Menaquinone 8), no gene assigned.
- D-Mannitol [extracellular space] + Phosphoenolpyruvate [cytosol] -> D-Mannitol 1-phosphate [cytosol] + Pyruvate [cytosol]. mannitol transport via PEP:Pyr PTS, encoded by g.29106.CDS.1629 and g.29106.CDS.866 and g.29106.CDS.1275 and unknown gene and g.29106.CDS.866. MetaNetX MNXR38088.
- ATP [cytosol] + Water [cytosol] + Mn2+ [extracellular space] -> ADP [cytosol] + proton [cytosol] + Mn2+ [cytosol] + hydrogenphosphate [cytosol]. manganese transport via ABC system (EC 3.6.3.35), encoded by g.29106.CDS.2324 and unknown gene and g.29106.CDS.1498 and g.29106.CDS.1378. MetaNetX MNXR19986.
- proton [extracellular space] + Sodium [cytosol] <-> proton [cytosol] + Sodium [extracellular space]. Sodium Proton Antiporter (H:Na Is 1:1), encoded by g.29106.CDS.69 or (g.29106.CDS.659 or g.29106.CDS.2328) or (unknown gene and (g.29106.CDS.659 or g.29106.CDS.2328)). MetaNetX MNXR101803.
- Ammonium [extracellular space] <-> Ammonium [cytosol]. Transport of Ammonium ion (EC 3.2.1.18), no gene assigned. MetaNetX MNXR82602.
- NMN [extracellular space] -> NMN [cytosol]. NMN permease, encoded by 1035195.3.618_8.peg. MetaNetX MNXR3830.
- proton [extracellular space] + Nitrate [extracellular space] -> proton [cytosol] + Nitrate [cytosol]. nitrate transport in via proton symport, encoded by g.29106.CDS.627. MetaNetX MNXR3846.
- Nitrite [cytosol] + Nitrate [extracellular space] -> Nitrite [extracellular space] + Nitrate [cytosol]. nitrate transport in via nitrite antiport, encoded by 1035195.3.345_9.peg.
- O2 [extracellular space] <-> O2 [cytosol]. O2 Transport (Diffusion), no gene assigned. MetaNetX MNXR102090.
- proton [extracellular space] + octadecanoate (n-C18:0) [extracellular space] -> proton [cytosol] + octadecanoate (n-C18:0) [cytosol]. Octadecanoate transport via proton symport, no gene assigned. MetaNetX MNXR3943.
- ATP [cytosol] + Water [cytosol] + Lead [cytosol] -> ADP [cytosol] + proton [cytosol] + Lead [extracellular space] + hydrogenphosphate [cytosol]. Lead (Pb+2) ABC transporter, encoded by g.29106.CDS.2259 or g.29106.CDS.2254. MetaNetX MNXR94339.
- proton [extracellular space] + L-phenylalanine [extracellular space] -> proton [cytosol] + L-phenylalanine [cytosol]. L-phenylalanine transport via proton symport, encoded by g.29106.CDS.365 and unknown gene.
- L-phenylalanine [extracellular space] <-> L-phenylalanine [cytosol]. Transport of L-Phenylalanine  via Diffusion, encoded by 1035195.3.137_27.peg. MetaNetX MNXR102637.
- Pimelate [extracellular space] <-> Pimelate [cytosol]. pimelate transport via diffusion, reversible, no gene assigned.
- ATP [cytosol] + Water [cytosol] + hydrogenphosphate [extracellular space] -> ADP [cytosol] + proton [cytosol] + 2 hydrogenphosphate [cytosol]. phosphate transport via ABC system (EC 3.6.3.27), encoded by g.29106.CDS.2539 and unknown genes. MetaNetX MNXR4293.
- proton [extracellular space] + hydrogenphosphate [extracellular space] <-> proton [cytosol] + hydrogenphosphate [cytosol]. Transport of Orthophosphate (EC 3.2.1.18), encoded by g.29106.CDS.685. MetaNetX MNXR4295.
- Sodium [extracellular space] + (R)-Pantothenate [extracellular space] -> Sodium [cytosol] + (R)-Pantothenate [cytosol]. Pantothenate sodium symporter, encoded by 1035195.3.172.peg. MetaNetX MNXR103054.
- proton [cytosol] + Propionate [cytosol] <-> proton [extracellular space] + Propionate [extracellular space]. Propionate transport via proton symport reversible, no gene assigned.
- Diphosphate [cytosol] -> Diphosphate [extracellular space]. Diphosphate exporter, encoded by g.29106.CDS.685.
- ATP [cytosol] + Water [cytosol] + L-proline [extracellular space] -> ADP [cytosol] + proton [cytosol] + hydrogenphosphate [cytosol] + L-proline [cytosol]. L-proline transport via ABC system, encoded by (g.29106.CDS.193 or g.29106.CDS.1413) or g.29106.CDS.449. MetaNetX MNXR4453.
- Sodium [extracellular space] + L-proline [extracellular space] -> Sodium [cytosol] + L-proline [cytosol]. Na+/Proline-L Symporter, encoded by g.29106.CDS.1459 or g.29106.CDS.804. MetaNetX MNXR103197.
- ATP [cytosol] + Water [cytosol] + Pyridoxamine [extracellular space] -> ADP [cytosol] + proton [cytosol] + hydrogenphosphate [cytosol] + Pyridoxamine [cytosol]. Pyridoxamine transport via ECF transporter, no gene assigned.
- ATP [cytosol] + Water [cytosol] + Pyridoxine [extracellular space] -> ADP [cytosol] + proton [cytosol] + hydrogenphosphate [cytosol] + Pyridoxine [cytosol]. Pyridoxine transport via ECF transporter, no gene assigned.
- ATP [cytosol] + Water [cytosol] + Pyridoxal [extracellular space] -> ADP [cytosol] + proton [cytosol] + hydrogenphosphate [cytosol] + Pyridoxal [cytosol]. Pyridoxal transport via ECF transporter, no gene assigned.
- Phosphoenolpyruvate [cytosol] + Salicin [extracellular space] -> Pyruvate [cytosol] + Salicin 6-phosphate [cytosol]. salicin transport via PEP:Pyr PTS, encoded by unknown genes and g.29106.CDS.1275 and g.29106.CDS.1629. MetaNetX MNXR55898.
- Phosphoenolpyruvate [cytosol] + D-glucitol [extracellular space] -> Pyruvate [cytosol] + D-Sorbitol 6-phosphate [cytosol]. D sorbitol transport via PEPPyr PTS, encoded by unknown genes and g.29106.CDS.1275 and g.29106.CDS.1629. MetaNetX MNXR4785.
- ATP [cytosol] + Water [cytosol] + Siroheme [extracellular space] -> ADP [cytosol] + proton [cytosol] + hydrogenphosphate [cytosol] + Siroheme [cytosol]. Siroheme transport via ABC system, no gene assigned.
- proton [extracellular space] + sulfate [extracellular space] <-> proton [cytosol] + sulfate [cytosol]. sulfate transport in via proton symport, no gene assigned. MetaNetX MNXR4870.
- ATP [cytosol] + Water [cytosol] + Spermidine [extracellular space] -> ADP [cytosol] + proton [cytosol] + hydrogenphosphate [cytosol] + Spermidine [cytosol]. spermidine transport via ABC system (EC 3.6.3.31), no gene assigned. MetaNetX MNXR29075.
- proton [cytosol] + Serotonin [cytosol] -> proton [extracellular space] + Serotonin [extracellular space]. Dopamine transport out via proton symport, no gene assigned.
- ATP [cytosol] + Water [cytosol] + Stachyose [extracellular space] -> ADP [cytosol] + proton [cytosol] + hydrogenphosphate [cytosol] + Stachyose [cytosol]. stachyose transport via ABC system (import), no gene assigned.
- proton [extracellular space] + Succinate [extracellular space] <-> proton [cytosol] + Succinate [cytosol]. succinate transport via proton symport, no gene assigned. MetaNetX MNXR4949.
- Phosphoenolpyruvate [cytosol] + Sucrose [extracellular space] -> Pyruvate [cytosol] + Sucrose 6-phosphate [cytosol]. sucrose transport via PEP:Pyr PTS (EC 2.7.1.69), encoded by g.29106.CDS.1275 and g.29106.CDS.469 and g.29106.CDS.469 and g.29106.CDS.1629. MetaNetX MNXR4963.
- ATP [cytosol] + Water [cytosol] + sulfate [extracellular space] -> ADP [cytosol] + proton [cytosol] + hydrogenphosphate [cytosol] + sulfate [cytosol]. sulfate transport via ABC system (EC 3.6.3.25), encoded by g.29106.CDS.2553. MetaNetX MNXR4968.
- ATP [cytosol] + Water [cytosol] + Thiamin [extracellular space] -> ADP [cytosol] + proton [cytosol] + hydrogenphosphate [cytosol] + Thiamin [cytosol]. thiamine transport via ABC system, encoded by unknown gene and g.29106.CDS.786 and g.29106.CDS.201. MetaNetX MNXR5051.
- Phosphoenolpyruvate [cytosol] + Trehalose [extracellular space] -> Pyruvate [cytosol] + alpha,alpha-Trehalose 6-phosphate [cytosol]. trehalose transport via PEP:Pyr PTS (EC 2.7.1.69), encoded by g.29106.CDS.1629 and unknown genes and g.29106.CDS.1275. MetaNetX MNXR5126.
- proton [cytosol] + Tryptamine [cytosol] -> proton [extracellular space] + Tryptamine [extracellular space]. Tryptamine transport out via proton symport, no gene assigned.
- Urea [extracellular space] <-> Urea [cytosol]. Urea Transport via Facilitate Diffusion, encoded by g.29106.CDS.1705. MetaNetX MNXR105156.
- proton [extracellular space] + L-valine [extracellular space] <-> proton [cytosol] + L-valine [cytosol]. L-valine reversible transport via proton symport, encoded by g.29106.CDS.1671. MetaNetX MNXR5323.
- Sodium [extracellular space] + L-valine [extracellular space] -> Sodium [cytosol] + L-valine [cytosol]. L-Valine Transport in via Sodium Symport, encoded by 1035195.3.1683_27.peg. MetaNetX MNXR105189.
- aldehydo-D-xylose [extracellular space] <-> aldehydo-D-xylose [cytosol]. D-Xylose Reversible Transport, encoded by g.29106.CDS.2374. MetaNetX MNXR105270.
- Riboflavin [extracellular space] <-> Riboflavin [cytosol]. Postulated Transport Reaction, encoded by 1035195.3.800.peg. MetaNetX MNXR104033.
- L-glutamate [extracellular space] + Sodium [extracellular space] -> L-glutamate [cytosol] + Sodium [cytosol]. Major Facilitator (Mfs) Tcdb:2.A.18.6.3, encoded by g.29106.CDS.1547.
- L-arginine [extracellular space] + Ornithine [cytosol] <-> L-arginine [cytosol] + Ornithine [extracellular space]. Y+Lat2 Utilized Transport, encoded by 1035195.3.45.peg. MetaNetX MNXR30738.
- Chloride [extracellular space] <-> Chloride [cytosol]. Major Facilitator(MFS) TCDB:2.A.1.14.6, no gene assigned. MetaNetX MNXR1218.
- ATP [cytosol] + Cu2+ [extracellular space] + Water [cytosol] -> ADP [cytosol] + Cu2+ [cytosol] + proton [cytosol] + hydrogenphosphate [cytosol]. Copper transport via ABC system (EC 3.6.3.4), encoded by g.29106.CDS.2254 or g.29106.CDS.2259. MetaNetX MNXR19990.
- ATP [cytosol] + Cu2+ [cytosol] + Water [cytosol] -> ADP [cytosol] + Cu2+ [extracellular space] + proton [cytosol] + hydrogenphosphate [cytosol]. Copper export via ATPase (EC 3.6.3, 3.6.3.4), encoded by g.29106.CDS.2259 or g.29106.CDS.2254. MetaNetX MNXR19990.
- ATP [cytosol] + Water [cytosol] + D-ribose [cytosol] -> ADP [cytosol] + proton [cytosol] + hydrogenphosphate [cytosol] + D-ribose [extracellular space]. D-ribose transport out via ABC system, encoded by g.29106.CDS.1166 and g.29106.CDS.1389 and g.29106.CDS.1827 and unknown gene. MetaNetX MNXR69860.
- ATP [cytosol] + Water [cytosol] + D-ribose [extracellular space] -> ADP [cytosol] + proton [cytosol] + hydrogenphosphate [cytosol] + D-ribose [cytosol]. D-ribose transport via ABC system (EC 3.6.3.17), encoded by g.29106.CDS.1827 and g.29106.CDS.1389 and g.29106.CDS.1166 and unknown gene. MetaNetX MNXR69860.